L-valine biosynthesis in Litorimonas taeanensis

Class: Amino-acid biosynthesis. Proteins placed by automatic annotation (unreviewed entries).

Sub-pathway: L-valine from pyruvate
Step 1 of 4: acetolactate synthase (EC 2.2.1.6). Genes: DES40_2118 (A0A420WEB0)
  2 pyruvate + H(+) = (2S)-2-acetolactate + CO2 [RHEA:25249]
Step 2 of 4: ketol-acid reductoisomerase (NADP(+)) (EC 1.1.1.86); ketol-acid reductoisomerase [NAD(P)(+)] (EC 1.1.1.383). Genes: ilvC (DES40_2117, A0A420WE69)
  (2R)-2,3-dihydroxy-3-methylbutanoate + NADP(+) = (2S)-2-acetolactate + NADPH + H(+) [RHEA:22068]
  (2R,3R)-2,3-dihydroxy-3-methylpentanoate + NADP(+) = (S)-2-ethyl-2-hydroxy-3-oxobutanoate + NADPH + H(+) [RHEA:13493]
Step 3 of 4: dihydroxy-acid dehydratase (EC 4.2.1.9). Genes: ilvD (DES40_2116, A0A420WE90)
  (2R,3R)-2,3-dihydroxy-3-methylpentanoate = (S)-3-methyl-2-oxopentanoate + H2O [RHEA:27694]
  (2R)-2,3-dihydroxy-3-methylbutanoate = 3-methyl-2-oxobutanoate + H2O [RHEA:24809]
Step 4 of 4: branched-chain-amino-acid transaminase (EC 2.6.1.42). Genes: ilvE (DES40_0900, A0A420WL10)
  L-isoleucine + 2-oxoglutarate = (S)-3-methyl-2-oxopentanoate + L-glutamate [RHEA:24801]
  L-leucine + 2-oxoglutarate = 4-methyl-2-oxopentanoate + L-glutamate [RHEA:18321]
  L-valine + 2-oxoglutarate = 3-methyl-2-oxobutanoate + L-glutamate [RHEA:24813]
